A KEGG organism pathway
Organism: Nitrosopumilus zosterae (Prokaryotes > Archaea > Nitrososphaerota > Nitrosopumilus)
Projected from a reference pathway through KEGG orthologs, so not all of it need apply to this organism.

## Genes
NZOSNM25_001810: UDP-N-acetylglucosamine-1-phosphate transferase [K02851; EC 2.7.8.33, 2.7.8.35]

Name of this pathway: Exopolysaccharide biosynthesis - Nitrosopumilus zosterae
KEGG pathway nzt00543
Class: Metabolism > Glycan biosynthesis and metabolism
